A KEGG organism pathway
Organism: Erigeron canadensis (horseweed) (Eukaryotes > Plants > Eudicots > Daisy family)
Derived from the reference map by orthology, which does not show that the pathway is active here.

Reaction sequence 1:
(1) Geranylgeranyl diphosphate <=> ent-Copalyl diphosphate (R02068, EC 5.5.1.13). Catalysed by ent-copalyl diphosphate synthase: 122583086, 122589008, 122597253, 122607123, 122609194.
(2) ent-Copalyl diphosphate => ent-Kaurene. ent-Copalyl diphosphate <=> ent-Kaurene + Diphosphate (R05092, EC 4.2.3.19). Catalysed by ent-kaurene synthase: 122595277, 122595279, 122597925, 122609084.
(3) ent-Kaurene => Kaur-16-en-18-ol. ent-Kaurene + [Reduced NADPH---hemoprotein reductase] + Oxygen <=> Kaur-16-en-18-ol + [Oxidized NADPH---hemoprotein reductase] + H2O (R06291, EC 1.14.14.86). Catalysed by ent-kaurene oxidase: 122579177, 122589190.
(4) Kaur-16-en-18-ol => Kaur-16-en-18-al. Kaur-16-en-18-ol + [Reduced NADPH---hemoprotein reductase] + Oxygen <=> Kaur-16-en-18-al + [Oxidized NADPH---hemoprotein reductase] + 2 H2O (R06292, EC 1.14.14.86). Catalysed by ent-kaurene oxidase: 122579177, 122589190.
(5) Kaur-16-en-18-al => Kaur-16-en-18-oic acid. Kaur-16-en-18-al + [Reduced NADPH---hemoprotein reductase] + Oxygen <=> Kaur-16-en-18-oic acid + [Oxidized NADPH---hemoprotein reductase] + H2O (R06293, EC 1.14.14.86). Catalysed by ent-kaurene oxidase: 122579177, 122589190.
(6) Kaur-16-en-18-oic acid => ent-7alpha-Hydroxykaur-16-en-19-oic acid. Kaur-16-en-18-oic acid + [Reduced NADPH---hemoprotein reductase] + Oxygen <=> ent-7alpha-Hydroxykaur-16-en-19-oic acid + [Oxidized NADPH---hemoprotein reductase] + H2O (R06294, EC 1.14.14.107). Catalysed by ent-kaurenoic acid monooxygenase: 122595978, 122598468.
(7) ent-7alpha-Hydroxykaur-16-en-19-oic acid => Gibberellin A12 aldehyde. ent-7alpha-Hydroxykaur-16-en-19-oic acid + [Reduced NADPH---hemoprotein reductase] + Oxygen <=> Gibberellin A12 aldehyde + [Oxidized NADPH---hemoprotein reductase] + 2 H2O (R06295, EC 1.14.14.107). Catalysed by ent-kaurenoic acid monooxygenase: 122595978, 122598468.
(8) Gibberellin A12 aldehyde => Gibberellin A12. Gibberellin A12 aldehyde + [Reduced NADPH---hemoprotein reductase] + Oxygen <=> Gibberellin A12 + [Oxidized NADPH---hemoprotein reductase] + H2O (R06297, EC 1.14.14.107). Catalysed by ent-kaurenoic acid monooxygenase: 122595978, 122598468.

Reaction sequence 2:
(1) Gibberellin A12 => Gibberellin A15 open lactone. Gibberellin A12 + 2-Oxoglutarate + Oxygen <=> Gibberellin A15 open lactone + Succinate + CO2 (R06322, EC 1.14.11.12). Catalysed by gibberellin-44 dioxygenase: 122586858, 122587847, 122593845, 122597921, 122608501.
(2) Gibberellin A15 open lactone => Gibberellin A24. Gibberellin A15 open lactone + 2-Oxoglutarate + Oxygen <=> Gibberellin A24 + Succinate + CO2 + H2O (R06323, EC 1.14.11.12). Catalysed by gibberellin-44 dioxygenase: 122586858, 122587847, 122593845, 122597921, 122608501.
(3) Gibberellin A24 => Gibberellin A9. Gibberellin A24 <=> Gibberellin A9 + CO2 (R06326, EC 1.14.11.12). Catalysed by gibberellin-44 dioxygenase: 122586858, 122587847, 122593845, 122597921, 122608501.
(4) Gibberellin A9 => Gibberellin A4. Gibberellin A9 + 2-Oxoglutarate + Oxygen <=> Gibberellin A4 + Succinate + CO2 (R06336, EC 1.14.11.15). Catalysed by gibberellin 3beta-dioxygenase: 122583740, 122583742, 122586492, 122595690, 122607983.
(5) New starting compound: Gibberellin A53 => Gibberellin A44 diacid. Gibberellin A53 + 2-Oxoglutarate + Oxygen <=> Gibberellin A44 diacid + Succinate + CO2 (R05097, EC 1.14.11.12). Catalysed by gibberellin-44 dioxygenase: 122586858, 122587847, 122593845, 122597921, 122608501.
(6) Gibberellin A44 diacid => Gibberellin A19. Gibberellin A44 diacid + 2-Oxoglutarate + Oxygen <=> Gibberellin A19 + Succinate + CO2 + H2O (R03806, EC 1.14.11.12). Catalysed by gibberellin-44 dioxygenase: 122586858, 122587847, 122593845, 122597921, 122608501.
(7) Gibberellin A19 => Gibberellin A20. Gibberellin A19 + 2 2-Oxoglutarate + 2 Oxygen <=> Gibberellin A20 + 3 CO2 + 2 Succinate + H2O (R03807, EC 1.14.11.12). Catalysed by gibberellin-44 dioxygenase: 122586858, 122587847, 122593845, 122597921, 122608501.
(8) Gibberellin A20 => Gibberellin A1. Gibberellin A20 + 2-Oxoglutarate + Oxygen <=> Gibberellin A1 + Succinate + CO2 (R03009, EC 1.14.11.15). Catalysed by gibberellin 3beta-dioxygenase: 122583740, 122583742, 122586492, 122595690, 122607983.

Further reactions:
  Geranylgeranyl diphosphate <=> (E,E)-Geranyllinalool. Geranylgeranyl diphosphate + H2O <=> (E,E)-Geranyllinalool + Diphosphate (R10533, EC 4.2.3.144). Catalysed by geranyllinalool synthase: 122582386.
  (E,E)-Geranyllinalool <=> (E,E)-4,8,12-Trimethyltrideca-1,3,7,11-tetraene. (E,E)-Geranyllinalool + [Reduced NADPH---hemoprotein reductase] + Oxygen <=> (E,E)-4,8,12-Trimethyltrideca-1,3,7,11-tetraene + But-3-en-2-one + [Oxidized NADPH---hemoprotein reductase] + 2 H2O (R10562, EC 1.14.14.58). Catalysed by trimethyltridecatetraene/dimethylnonatriene synthase: 122607368, 122607861, 122607862, 122608056.
  ent-7alpha-Hydroxykaur-16-en-19-oic acid => 6beta,7beta-Dihydroxykaurenoic acid. ent-7alpha-Hydroxykaur-16-en-19-oic acid + [Reduced NADPH---hemoprotein reductase] + Oxygen <=> 6beta,7beta-Dihydroxykaurenoic acid + [Oxidized NADPH---hemoprotein reductase] + H2O (R06296, EC 1.14.14.107). Catalysed by ent-kaurenoic acid monooxygenase: 122595978, 122598468.
  Gibberellin A4 => Gibberellin A34. Gibberellin A4 + 2-Oxoglutarate + Oxygen <=> Gibberellin A34 + Succinate + CO2 (R06338, EC 1.14.11.13). Catalysed by gibberellin 2beta-dioxygenase: 122585824, 122585956, 122591201, 122592267, 122597785, 122598239, 122600919, 122608382, 122608453.
  Gibberellin A34 <=> Gibberellin A34-catabolite (R06342, EC 1.14.11.13). Catalysed by gibberellin 2beta-dioxygenase: 122585824, 122585956, 122591201, 122592267, 122597785, 122598239, 122600919, 122608382, 122608453.
  Gibberellin A1 => Gibberellin A8. Gibberellin A1 + 2-Oxoglutarate + Oxygen <=> Gibberellin A8 + Succinate + CO2 (R03008, EC 1.14.11.13). Catalysed by gibberellin 2beta-dioxygenase: 122585824, 122585956, 122591201, 122592267, 122597785, 122598239, 122600919, 122608382, 122608453.
  Gibberellin A8 <=> Gibberellin A8-catabolite (R06345, EC 1.14.11.13). Catalysed by gibberellin 2beta-dioxygenase: 122585824, 122585956, 122591201, 122592267, 122597785, 122598239, 122600919, 122608382, 122608453.
  Gibberellin A20 => Gibberellin A29. Gibberellin A20 + 2-Oxoglutarate + Oxygen <=> Gibberellin A29 + Succinate + CO2 (R03809, EC 1.14.11.13). Catalysed by gibberellin 2beta-dioxygenase: 122585824, 122585956, 122591201, 122592267, 122597785, 122598239, 122600919, 122608382, 122608453.
  Gibberellin A29 <=> Gibberellin A29-catabolite (R06344, EC 1.14.11.13). Catalysed by gibberellin 2beta-dioxygenase: 122585824, 122585956, 122591201, 122592267, 122597785, 122598239, 122600919, 122608382, 122608453.
  Gibberellin A9 => Gibberellin A51. Gibberellin A9 + 2-Oxoglutarate + Oxygen <=> Gibberellin A51 + Succinate + CO2 (R06337, EC 1.14.11.13). Catalysed by gibberellin 2beta-dioxygenase: 122585824, 122585956, 122591201, 122592267, 122597785, 122598239, 122600919, 122608382, 122608453.
  Gibberellin A51 <=> Gibberellin A51-catabolite (R06343, EC 1.14.11.13). Catalysed by gibberellin 2beta-dioxygenase: 122585824, 122585956, 122591201, 122592267, 122597785, 122598239, 122600919, 122608382, 122608453.

The pathway described above: Diterpenoid biosynthesis - Erigeron canadensis (horseweed)
KEGG pathway ecad00904
Class: Metabolism > Metabolism of terpenoids and polyketides

Modules complete in this genome:
  Gibberellin A12 biosynthesis, plants, GAPP => GA12 (M00927)
  Gibberellin A4/A1 biosynthesis, plants, GA12/GA53 => GA4/GA1 (M00928)
